A KEGG organism pathway
Organism: Nocardioides jishulii (Prokaryotes > Bacteria > Actinomycetota > Nocardioides)
Projected from a reference pathway through KEGG orthologs, so not all of it need apply to this organism.
Only part of this genome's gene assignments is listed here.

## Reactions
  1-Hydroxymethylnaphthalene => 1-Naphthaldehyde. 1-Hydroxymethylnaphthalene + NAD+ <=> 1-Naphthaldehyde + NADH + H+ (R06917, EC 1.1.1.1). Catalysed by alcohol dehydrogenase, propanol-preferring: FCL41_09030, FCL41_10565.
  (2-Naphthyl)methanol => 2-Naphthaldehyde. (2-Naphthyl)methanol + NAD+ <=> 2-Naphthaldehyde + NADH + H+ (R06927, EC 1.1.1.1). Catalysed by alcohol dehydrogenase, propanol-preferring: FCL41_09030, FCL41_10565.

This pathway is Naphthalene degradation - Nocardioides jishulii.
KEGG pathway noi00626
Class: Metabolism > Xenobiotics biodegradation and metabolism
